Naphthalene degradation - Faecalibacillus intestinalis
KEGG pathway fit00626
Organism: Faecalibacillus intestinalis (Prokaryotes > Bacteria > other Bacillota > Faecalibacillus)
Derived from the reference map by orthology, which does not show that the pathway is active here.
Class: Metabolism > Xenobiotics biodegradation and metabolism

Reactions:
1-Hydroxymethylnaphthalene => 1-Naphthaldehyde. 1-Hydroxymethylnaphthalene + NAD+ <=> 1-Naphthaldehyde + NADH + H+ (R06917, EC 1.1.1.1). Catalysed by acetaldehyde dehydrogenase / alcohol dehydrogenase: adhE (Fi14EGH31_24850).
(2-Naphthyl)methanol => 2-Naphthaldehyde. (2-Naphthyl)methanol + NAD+ <=> 2-Naphthaldehyde + NADH + H+ (R06927, EC 1.1.1.1). Catalysed by acetaldehyde dehydrogenase / alcohol dehydrogenase: adhE.
